AGORA2 Bacteroides uniformis ERR1022271: Biotin metabolism
Organism: Bacteroides uniformis ERR1022271
4 reactions and 6 genes.

1. 8-amino-7-oxononanoate synthase, EC 2.3.1.47
   L-alanine + proton + Pimeloyl-CoA <=> 8-Amino-7-oxononanoate + Carbon dioxide + Coenzyme A  (cytosol)
   Genes: ERR1022271.contigs.RAST.CDS.2588 or ERR1022271.contigs.RAST.CDS.1502

2. adenosylmethionine-8-amino-7-oxononanoate transaminase, EC 2.6.1.62
   8-Amino-7-oxononanoate + S-Adenosyl-L-methionine <=> S-Adenosyl-4-methylthio-2-oxobutanoate + 7,8-Diaminononanoate  (cytosol)
   Genes: ERR1022271.contigs.RAST.CDS.1503

3. dethiobiotin synthase, EC 6.3.3.3
   ATP + Carbon dioxide + 7,8-Diaminononanoate => ADP + Dethiobiotin + 3 proton + hydrogenphosphate  (cytosol)
   Genes: ERR1022271.contigs.RAST.CDS.1499

4. biotin-carboxyl-carrier-protein:carbon-dioxide ligase (ADP-forming)
   Holocarboxylase (biotin covalent bound to Lys residue of apoC) + ATP + Bicarbonate => ADP + Carboxybiotin-carboxyl-carrier protein + proton + hydrogenphosphate  (cytosol)
   Genes: unknown gene and ERR1022271.contigs.RAST.CDS.3866 and unknown gene and ERR1022271.contigs.RAST.CDS.3865

Genes: ERR1022271.contigs.RAST.CDS.1503, ERR1022271.contigs.RAST.CDS.2588, ERR1022271.contigs.RAST.CDS.1502, ERR1022271.contigs.RAST.CDS.3866, ERR1022271.contigs.RAST.CDS.3865, ERR1022271.contigs.RAST.CDS.1499